Pantothenate and CoA Biosynthesis (SMP0318124, PW323792)

Organism: Bacteroides nordii CL02T12C05
Category: Metabolite Pathway / Metabolic
Propagated by homology from SMP0000848

Description
The CoA biosynthesis requires compounds from two other pathways: aspartate metabolism and valine biosynthesis. It requires a Beta-Alanine and R-pantoate. The compound (R)-pantoate is generated in two reactions, as shown by the interaction of alpha-ketoisovaleric acid, 5,10 methylene-THF and water through a 3-methyl-2-oxobutanoate hydroxymethyltransferase resulting in a tetrahydrofolic acid and a 2-dehydropantoate. 2-dehydropantoate interacts with hydrogen through a NADPH driven acetohydroxy acid isomeroreductase resulting in the release of NADP and R-pantoate. On the other hand L-aspartic acid interacts with a hydrogen ion and gets decarboxylated through an Aspartate 1- decarboxylase resulting in a carbon dioxide and a Beta-alanine. Beta-alanine and R-pantoate interact with an ATP driven pantothenate synthetase resulting in pyrophosphate, AMP, hydrogen ion and pantothenic acid. Pantothenic acid is phosphorylated through a ATP-driven pantothenate kinase resulting in a ADP, a hydrogen ion and D-4'-Phosphopantothenate. The latter interacts with a CTP and a L-cysteine resulting in a fused 4'phosphopantothenoylcysteine decarboxylase and phosphopantothenoylcysteine synthetase resulting in a hydrogen ion, a pyrophosphate, a CMP and 4-phosphopantothenoylcysteine. The latter compound interacts with a hydrogen ion through a fused 4'-phosphopantothenoylcysteine decarboxylase and phosphopantothenoylcysteine synthetase resulting in the release of carbon dioxide and 4-phosphopantetheine. 4-phosphopantetheine reacts with ATP, hydrogen ion and an phosphopantetheine adenylyltransferase resulting in a release of pyrophosphate, and dephospho-CoA. Dephospho-CoA reacts with an ATP driven dephospho-CoA kinase resulting in a ADP , a hydrogen ion and a Coenzyme A. Dephospho-CoA also reacts with 2-(5''-triphosphoribosyl)-3'-dephosphocoenzyme-A synthase (citG) to form both adenine and 2'-(5-Triphosphoribosyl)-3'-dephospho-CoA. In this pathway, all enzymes are essential for the cell growth. Biosynthetic pathway for producing CoA is same for most organisms (with exception of differences in the functionality of involved enzymes). In plants, every step is catalyzed by monofunctional enzymes instead of biofunctional enzymes.

Compounds and other labels in the diagram
(R)-pantoate; 2'-(5-Triphosphoribosyl)-3'-dephospho-CoA; 2,3-Dihydroxyisovaleric acid; 2-dehydropantoate; 4'-phosphopantetheine; 4'-Phosphopantothenoylcysteine; 5,10-Methylene-THF; Adenine; Adenosine diphosphate; Adenosine monophosphate; Adenosine triphosphate; Aspartate; Carbon dioxide; Coenzyme A; Cytidine monophosphate; Cytidine triphosphate; D-4'-Phosphopantothenate; Dephospho-CoA; Hydrogen Ion; L-Aspartic acid; L-Cysteine; NADP; NADPH; Pantothenic acid; Pyrophosphate; Tetrahydrofolic acid; Water; α-Ketoisovaleric acid; β-Alanine

Reactions among these elements
1. 4'-phosphopantetheine + Adenosine triphosphate + Hydrogen Ion => Pyrophosphate + Dephospho-CoA; catalyst: phosphopantetheine adenylyltransferase
2. Dephospho-CoA + Adenosine triphosphate => Hydrogen Ion + Adenosine diphosphate + Coenzyme A; catalyst: dephospho-CoA kinase
3. L-Aspartic acid + Hydrogen Ion => Carbon dioxide + β-alanine; catalyst: aspartate 1-decarboxylase
4. β-Alanine + Adenosine triphosphate + (R)-pantoate => Adenosine monophosphate + Pyrophosphate + Hydrogen Ion + Pantothenic acid; catalyst: pantothenate synthetase
5. β-Alanine + Adenosine triphosphate => Adenosine monophosphate + Pyrophosphate + Hydrogen Ion; catalyst: pantothenate synthetase
6. α-Ketoisovaleric acid + 5,10-Methylene-THF + Water => Tetrahydrofolic acid + 2-dehydropantoate; catalyst: 3-methyl-2-oxobutanoate hydroxymethyltransferase